# Pyruvate metabolism - Leucobacter aridicollis
KEGG pathway lari00620
Organism: Leucobacter aridicollis (Prokaryotes > Bacteria > Actinomycetota > Leucobacter)
The steps and any description are KEGG's general ones. This genome's genes are matched to them by orthology.
Class: Metabolism > Carbohydrate metabolism

Pyruvate oxidation, pyruvate => acetyl-CoA (module M00307, complete in this genome)
(1) Pyruvate + Thiamin diphosphate => 2-(alpha-Hydroxyethyl)thiamine diphosphate. Pyruvate + Thiamin diphosphate <=> 2-(alpha-Hydroxyethyl)thiamine diphosphate + CO2 (R00014, EC 1.2.4.1). Catalysed by pyruvate dehydrogenase E1 component subunit alpha: pdhA (KI794_04125); pyruvate dehydrogenase E1 component subunit beta: KI794_04120; pyruvate dehydrogenase E1 component: aceE (KI794_08275).
(2) 2-(alpha-Hydroxyethyl)thiamine diphosphate + Enzyme N6-(lipoyl)lysine <=> [Dihydrolipoyllysine-residue acetyltransferase] S-acetyldihydrolipoyllysine + Thiamin diphosphate (R03270, EC 1.2.4.1). Catalysed by pyruvate dehydrogenase E1 component subunit alpha: pdhA; pyruvate dehydrogenase E1 component subunit beta: KI794_04120; pyruvate dehydrogenase E1 component: aceE.
(3) [Dihydrolipoyllysine-residue acetyltransferase] S-acetyldihydrolipoyllysine <=> Acetyl-CoA + Enzyme N6-(dihydrolipoyl)lysine. Acetyl-CoA + Enzyme N6-(dihydrolipoyl)lysine <=> CoA + [Dihydrolipoyllysine-residue acetyltransferase] S-acetyldihydrolipoyllysine (R02569, EC 2.3.1.12). Catalysed by pyruvate dehydrogenase E2 component (dihydrolipoyllysine-residue acetyltransferase): KI794_04115, sucB (KI794_08160).
- Alternative to steps 1-3: Pyruvate => Acetyl-CoA. Pyruvate + CoA + NAD+ <=> Acetyl-CoA + CO2 + NADH + H+ (R00209, EC 1.2.1.104). Catalysed by pyruvate dehydrogenase E1 component subunit alpha: pdhA; pyruvate dehydrogenase E1 component subunit beta: KI794_04120; pyruvate dehydrogenase E1 component: aceE; dihydrolipoyl dehydrogenase: lpdA (KI794_08155); pyruvate dehydrogenase E2 component (dihydrolipoyllysine-residue acetyltransferase): KI794_04115, sucB.
(4) Enzyme N6-(dihydrolipoyl)lysine <=> Enzyme N6-(lipoyl)lysine. Enzyme N6-(dihydrolipoyl)lysine + NAD+ <=> Enzyme N6-(lipoyl)lysine + NADH + H+ (R07618, EC 1.8.1.4). Catalysed by dihydrolipoyl dehydrogenase: lpdA.

Phosphate acetyltransferase-acetate kinase pathway, acetyl-CoA => acetate (module M00579, complete in this genome)
(1) Acetyl-CoA <=> Acetyl phosphate. Acetyl-CoA + Orthophosphate <=> CoA + Acetyl phosphate (R00230, EC 2.3.1.8). Catalysed by phosphate acetyltransferase: pta (KI794_02120).
(2) Acetyl phosphate <=> Acetate. ATP + Acetate <=> ADP + Acetyl phosphate (R00315, EC 2.7.2.1). Catalysed by acetate kinase: KI794_02125.

Further reactions
- Oxaloacetate <=> (S)-Malate. (S)-Malate + NAD+ <=> Oxaloacetate + NADH + H+ (R00342, EC 1.1.1.37). Catalysed by malate dehydrogenase: KI794_05740.
- Phosphoenolpyruvate => Pyruvate. ATP + Pyruvate <=> ADP + Phosphoenolpyruvate (R00200, EC 2.7.1.40). Catalysed by pyruvate kinase: pyk (KI794_07095).
- Acetate <=> Acetyl adenylate. ATP + Acetate <=> Diphosphate + Acetyl adenylate (R00316, EC 6.2.1.1). Catalysed by acetyl-CoA synthetase: KI794_00685, acs (KI794_02180).
- Acetyl adenylate <=> Acetyl-CoA. Acetyl adenylate + CoA <=> AMP + Acetyl-CoA (R00236, EC 6.2.1.1). Catalysed by acetyl-CoA synthetase: KI794_00685, acs.
- Acetyl-CoA => Acetoacetyl-CoA. 2 Acetyl-CoA <=> CoA + Acetoacetyl-CoA (R00238, EC 2.3.1.9). Catalysed by acetyl-CoA C-acetyltransferase: KI794_05910, KI794_05915, KI794_06450, KI794_06505, KI794_10805, KI794_14330.
- Acetyl-CoA => (S)-Malate. (S)-Malate + CoA <=> Acetyl-CoA + H2O + Glyoxylate (R00472, EC 2.3.3.9). Catalysed by malate synthase: KI794_05605, aceB (KI794_06720).
- Pyruvate => Oxaloacetate. ATP + Pyruvate + HCO3- <=> ADP + Orthophosphate + Oxaloacetate (R00344, EC 6.4.1.1). Catalysed by pyruvate carboxylase: KI794_00825.
- Acetyl-CoA => Malonyl-CoA. ATP + Acetyl-CoA + HCO3- <=> ADP + Orthophosphate + Malonyl-CoA (R00742, EC 6.4.1.2). Catalysed by acetyl-CoA/propionyl-CoA/long-chain acyl-CoA carboxylase, biotin carboxylase, biotin carboxyl carrier protein: KI794_01345, KI794_14275.
- Acetyl-CoA => alpha-Isopropylmalate. alpha-Isopropylmalate + CoA <=> Acetyl-CoA + 3-Methyl-2-oxobutanoic acid + H2O (R01213, EC 2.3.3.13). Catalysed by 2-isopropylmalate synthase: KI794_04270, leuA (KI794_08570).
- (R)-Lactate => Pyruvate. (R)-Lactate + Acceptor <=> Pyruvate + Reduced acceptor (R00297, EC 1.1.99.6). Catalysed by D-lactate dehydrogenase: KI794_14480.
- Phosphoenolpyruvate => Pyruvate. Nucleoside triphosphate + Pyruvate <=> NDP + Phosphoenolpyruvate (R02320, EC 2.7.1.40). Catalysed by pyruvate kinase: pyk.
- Oxaloacetate <=> Phosphoenolpyruvate. GTP + Oxaloacetate <=> GDP + Phosphoenolpyruvate + CO2 (R00431, EC 4.1.1.32). Catalysed by phosphoenolpyruvate carboxykinase (GTP): KI794_11465.
- Oxaloacetate <=> Phosphoenolpyruvate. ITP + Oxaloacetate <=> IDP + Phosphoenolpyruvate + CO2 (R00726, EC 4.1.1.32). Catalysed by phosphoenolpyruvate carboxykinase (GTP): KI794_11465.
- (S)-Malate <=> Fumarate. (S)-Malate <=> Fumarate + H2O (R01082, EC 4.2.1.2). Catalysed by fumarate hydratase, class II: KI794_04385.
- (S)-Malate <=> Oxaloacetate. (S)-Malate + FAD <=> Oxaloacetate + FADH2 (R01257, EC 1.1.5.4). Catalysed by malate dehydrogenase (quinone): KI794_02745.
- Acetaldehyde <=> Acetate. Acetaldehyde + NAD+ + H2O <=> Acetate + NADH + H+ (R00710, EC 1.2.1.3). Catalysed by aldehyde dehydrogenase (NAD+): KI794_02590.
- Acetaldehyde <=> Acetate. Acetaldehyde + NADP+ + H2O <=> Acetate + NADPH + H+ (R00711, EC 1.2.1.-). Catalysed by aldehyde dehydrogenase: KI794_01980.
- Ethanol <=> Acetaldehyde. Ethanol + NAD+ <=> Acetaldehyde + NADH + H+ (R00754, EC 1.1.1.1). Catalysed by S-(hydroxymethyl)glutathione dehydrogenase / alcohol dehydrogenase: KI794_02805, KI794_11080; alcohol dehydrogenase, propanol-preferring: adhP (KI794_01985).

Other genes on the map
- KI794_11750: alpha-hydroxy-acid oxidizing protein [K29125; EC 1.1.5.15]
- KI794_15370: alpha-hydroxy-acid oxidizing protein [K29125; EC 1.1.5.15]

Modules complete in this genome
- Phosphate acetyltransferase-acetate kinase pathway, acetyl-CoA => acetate (M00579)
- Pyruvate oxidation, pyruvate => acetyl-CoA (M00307)
